# Integrated stress response (ISR) signaling pathway - Bipolaris oryzae
KEGG pathway bor04156
Organism: Bipolaris oryzae (Eukaryotes > Fungi > Ascomycetes > Dothideomycetes)
Derived from the reference map by orthology, which does not show that the pathway is active here.
Class: Cellular Processes > Cell growth and death

Genes:
COCMIDRAFT_103260: hypothetical protein [K09490; EC 5.6.1.10]
COCMIDRAFT_102314: hypothetical protein [K16196; EC 2.7.11.1]
COCMIDRAFT_85944: hypothetical protein [K08341]
COCMIDRAFT_29940: hypothetical protein [K04079]
COCMIDRAFT_106161: hypothetical protein [K22758]
COCMIDRAFT_87362: hypothetical protein [K23010; EC 3.4.24.-]
COCMIDRAFT_97039: hypothetical protein [K23010; EC 3.4.24.-]
COCMIDRAFT_6620: hypothetical protein [K08675; EC 3.4.21.53]
COCMIDRAFT_39604: hypothetical protein [K03237]
COCMIDRAFT_33188: hypothetical protein [K03238]
COCMIDRAFT_97565: hypothetical protein [K03242]
COCMIDRAFT_95575: hypothetical protein [K03239]
COCMIDRAFT_100143: hypothetical protein [K03754]
COCMIDRAFT_9760: hypothetical protein [K03241]
COCMIDRAFT_1363: hypothetical protein [K03680]
COCMIDRAFT_21211: hypothetical protein [K03240]
COCMIDRAFT_102463: hypothetical protein [K06269; EC 3.1.3.16]
COCMIDRAFT_106162: hypothetical protein [K06269; EC 3.1.3.16]
COCMIDRAFT_23648: hypothetical protein [K04043]
COCMIDRAFT_103094: hypothetical protein [K04077; EC 5.6.1.7]
COCMIDRAFT_6704: hypothetical protein [K07203; EC 2.7.11.1]
COCMIDRAFT_88816: hypothetical protein [K07204]
COCMIDRAFT_82832: hypothetical protein [K08266]
COCMIDRAFT_6231: hypothetical protein [K11137]
COCMIDRAFT_88628: hypothetical protein [K20403]
COCMIDRAFT_80614: hypothetical protein [K07232; EC 4.3.2.7]
